# Taurine and hypotaurine metabolism - Musca domestica (house fly)
KEGG pathway mde00430
Organism: Musca domestica (house fly) (Eukaryotes > Animals > Insects > Diptera)
Projected from a reference pathway through KEGG orthologs, so not all of it need apply to this organism.
Class: Metabolism > Metabolism of other amino acids

## Reactions
- L-Cysteine => 3-Sulfino-L-alanine. L-Cysteine + Oxygen <=> 3-Sulfino-L-alanine (R00893, EC 1.13.11.20). Catalysed by cysteine dioxygenase: 101891450.
- L-Cysteate => Taurine. L-Cysteate <=> Taurine + CO2 (R01682, EC 4.1.1.15, 4.1.1.29). Catalysed by glutamate decarboxylase: Gad1 (101901674); sulfinoalanine decarboxylase / aspartate 1-decarboxylase: black (101895970), 101900237, 101901644.
- Taurine => 5-L-Glutamyl-taurine. (5-L-Glutamyl)-peptide + Taurine <=> Peptide + 5-L-Glutamyl-taurine (R01687, EC 2.3.2.2). Catalysed by gamma-glutamyltranspeptidase / glutathione hydrolase / leukotriene-C4 hydrolase: 101887560, 101887728, 101892091.
- 3-Sulfino-L-alanine => Hypotaurine. 3-Sulfino-L-alanine <=> Hypotaurine + CO2 (R02466, EC 4.1.1.15, 4.1.1.29). Catalysed by glutamate decarboxylase: Gad1; sulfinoalanine decarboxylase / aspartate 1-decarboxylase: black, 101900237, 101901644.
- Cysteamine => Hypotaurine. Cysteamine + Oxygen <=> Hypotaurine (R02467, EC 1.13.11.19). Catalysed by cysteamine dioxygenase: 101894845, 131806882.
